Adipocytokine signaling pathway - Panthera tigris altaica (Amur tiger)
KEGG pathway ptg04920
Organism: Panthera tigris altaica (Amur tiger) (Eukaryotes > Animals > Mammals > Carnivora)
Derived from the reference map by orthology, which does not show that the pathway is active here.
Class: Organismal Systems > Endocrine system

Increased adipocyte volume and number are positively correlated with leptin production, and negatively correlated with production of adiponectin. Leptin is an important regulator of energy intake and metabolic rate primarily by acting at hypothalamic nuclei. Leptin exerts its anorectic effects by modulating the levels of neuropeptides such as NPY, AGRP, and alpha-MSH. This leptin action is through the JAK kinase, STAT3 phosphorylation, and nuclear transcriptional effect. Adiponectin lowers plasma glucose and FFAs. These effects are partly accounted for by adiponectin-induced AMPK activation, which in turn stimulates skeletal muscle fatty acid oxidation and glucose uptake. Furthermore, activation of AMPK by adiponectin suppresses endogenous glucose production, concomitantly with inhibition of PEPCK and G6Pase expression. The proinflammatory cytokine TNFalpha has been implicated as a link between obesity and insulin resistance. TNFalpha interferes with early steps of insulin signaling. Several data have shown that TNFalpha inhibits IRS1 tyrosine phosphorylation by promoting its serine phosphorylation. Among the serine/threonine kinases activated by TNFalpha, JNK, mTOR and IKK have been shown to be involved in this phosphorylation.

[Interactions and regulation (reference wiring, genes placed by orthology)]
- TNF activates TNFRSF1A and TNFRSF1B.
- TNFRSF1A activates TRADD.
- TRADD activates TRAF2.
- TRAF2 indirectly activates MTOR, MAPK10/MAPK8/MAPK9 and CHUK/IKBKB.
- MTOR inhibits IRS1/IRS4/102952104 [IRS3].
- CHUK/IKBKB phosphorylates NFKBIB/NFKBIA/NFKBIE.
- CHUK/IKBKB inhibits IRS1/IRS4/102952104 [IRS3] by phosphorylation.
- MAPK10/MAPK8/MAPK9 inhibits IRS1/IRS4/102952104 [IRS3] by phosphorylation.
- TNFRSF1B activates TRAF2.
- NFKB1/RELA dissociates from NFKBIB/NFKBIA/NFKBIE.
- AKT3/AKT2 is linked to N-Acylsphingosine (relation type not given).
- CD36 is linked to Fatty acid (relation type not given).
- LEP activates LEPR.
- LEPR activates JAK2.
- LEPR indirectly activates PPARA and STK11.
- JAK2 activates STAT3 and PTPN11/102954137 [PTPN11] by phosphorylation.
- STAT3 induces expression of CPT1A/CPT1B/CPT1C.
- STAT3 represses expression of PPARGC1A, AGRP and NPY.
- CPT1A/CPT1B/CPT1C is linked to ACSL1 group (ACSL1, ACSL4, ACSL3, ACSL5, ACSL6, ACSBG1, 102953841 [ACSBG], 102953554 [ACSBG]) via Acyl-CoA.
- ACSL1 group is linked to Fatty acid (relation type not given).
- PPARA induces expression of CPT1A/CPT1B/CPT1C.
- PPARA is linked to Long-chain fatty acid (relation type not given).
- STK11 activates PRKAA2 group (PRKAA2, PRKAA1, PRKAB2, PRKAB1, PRKAG1, PRKAG2, PRKAG3) by phosphorylation.
- PRKAA2 group indirectly activates SLC2A4/SLC2A1.
- PRKAA2 group indirectly inhibits PCK2/PCK1 and G6PC2/G6PC3/G6PC.
- PRKAA2 group inhibits ACACB by phosphorylation.
- ACACB is linked to CPT1A/CPT1B/CPT1C via Malonyl-CoA.
- ADIPOQ activates ADIPOR2/ADIPOR1.
- ADIPOR2/ADIPOR1 indirectly activates PPARA.
- ADIPOR2/ADIPOR1 binds APPL1.
- Calcium cation activates CAMKK2.
- CAMKK2 activates PRKAA2 group by phosphorylation.
- RXRB/RXRG is linked to 9-cis-Retinoic acid (relation type not given).

[Genes]
- TNF (102958919): tumor necrosis factor [K03156]
- TNFRSF1A (102956793): TNF receptor superfamily member 1A [K03158]
- TRADD (102968597): TNFRSF1A associated via death domain [K03171]
- TNFRSF1B (102971882): TNF receptor superfamily member 1B [K05141]
- TRAF2 (102966802): TNF receptor associated factor 2 [K03173; EC 2.3.2.27]
- MTOR (102967196): mechanistic target of rapamycin [K07203; EC 2.7.11.1]
- MAPK10 (102959159): mitogen-activated protein kinase 10 [K04440; EC 2.7.11.24]
- MAPK8 (102950880): mitogen-activated protein kinase 8 [K04440; EC 2.7.11.24]
- MAPK9 (102963096): mitogen-activated protein kinase 9 [K04440; EC 2.7.11.24]
- CHUK (102949289): conserved helix-loop-helix ubiquitous kinase [K04467; EC 2.7.11.10]
- IKBKB (102963734): inhibitor of nuclear factor kappa B kinase subunit beta [K07209; EC 2.7.11.10]
- NFKBIA (102956127): NFKB inhibitor alpha [K04734]
- NFKBIB (102948803): NFKB inhibitor beta [K02581]
- NFKBIE (102956483): NFKB inhibitor epsilon [K05872]
- NFKB1 (102964232): nuclear factor kappa B subunit 1 [K02580]
- RELA (102951132): RELA proto-oncogene, NF-kB subunit [K04735]
- IRS1 (102965599): insulin receptor substrate 1 [K16172]
- 102952104: uncharacterized LOC102952104 [K17445]
- IRS4 (102952189): insulin receptor substrate 4 [K17446]
- AKT3 (102952603): AKT serine/threonine kinase 3 [K04456; EC 2.7.11.1]
- AKT2 (102954757): AKT serine/threonine kinase 2 [K04456; EC 2.7.11.1]
- CD36 (102953652): CD36 molecule [K06259]
- ACSL1 (102953211): acyl-CoA synthetase long-chain family member 1 [K01897; EC 6.2.1.3]
- ACSL4 (102950502): acyl-CoA synthetase long-chain family member 4 [K01897; EC 6.2.1.3]
- ACSL3 (102970431): acyl-CoA synthetase long-chain family member 3 [K01897; EC 6.2.1.3]
- ACSL5 (102963387): acyl-CoA synthetase long-chain family member 5 [K01897; EC 6.2.1.3]
- ACSL6 (102966851): acyl-CoA synthetase long-chain family member 6 [K01897; EC 6.2.1.3]
- 102953841: long-chain-fatty-acid--CoA ligase ACSBG2-like [K15013; EC 6.2.1.3]
- 102953554: long-chain-fatty-acid--CoA ligase ACSBG2-like [K15013; EC 6.2.1.3]
- ACSBG1 (102968570): acyl-CoA synthetase bubblegum family member 1 [K15013; EC 6.2.1.3]
- LEP (102953663): leptin [K05424]
- LEPR (102958761): leptin receptor [K05062]
- JAK2 (102950330): Janus kinase 2 [K04447; EC 2.7.10.2]
- STAT3 (102957987): signal transducer and activator of transcription 3 [K04692]
- AGRP (102963582): agouti related neuropeptide [K05231]
- NPY (102962372): neuropeptide Y [K05232]
- PPARGC1A (102972614): PPARG coactivator 1 alpha [K07202]
- PCK2 (102955973): phosphoenolpyruvate carboxykinase 2, mitochondrial [K01596; EC 4.1.1.32]
- PCK1 (102967618): phosphoenolpyruvate carboxykinase 1 [K01596; EC 4.1.1.32]
- G6PC2 (102971546): glucose-6-phosphatase catalytic subunit 2 [K01084; EC 3.1.3.9]
- G6PC3 (102972701): glucose-6-phosphatase catalytic subunit 3 [K01084; EC 3.1.3.9]
- G6PC (102963963): glucose-6-phosphatase catalytic subunit [K01084; EC 3.1.3.9]
- PTPN11 (102951653): protein tyrosine phosphatase, non-receptor type 11 [K07293; EC 3.1.3.48]
- 102954137: tyrosine-protein phosphatase non-receptor type 11-like [K07293; EC 3.1.3.48]
- PPARA (102971837): peroxisome proliferator activated receptor alpha [K07294]
- RXRB (102952674): retinoid X receptor beta [K08525]
- RXRG (102969338): retinoid X receptor gamma [K08526]
- ADIPOQ (102960062): adiponectin, C1Q and collagen domain containing [K07296]
- ADIPOR2 (102957726): adiponectin receptor 2 [K07297]
- ADIPOR1 (102951965): adiponectin receptor 1 [K07297]
- APPL1 (102956094): adaptor protein, phosphotyrosine interacting with PH domain and leucine zipper 1 [K08733]
- STK11 (102949361): serine/threonine kinase 11 [K07298; EC 2.7.11.1]
- CAMKK2 (102971870): calcium/calmodulin dependent protein kinase kinase 2 [K07359; EC 2.7.11.17]
- PRKAA2 (102970831): protein kinase AMP-activated catalytic subunit alpha 2 [K07198; EC 2.7.11.31]
- PRKAA1 (102956343): protein kinase AMP-activated catalytic subunit alpha 1 [K07198; EC 2.7.11.31]
- PRKAB2 (102972403): protein kinase AMP-activated non-catalytic subunit beta 2 [K07199]
- PRKAB1 (102952112): protein kinase AMP-activated non-catalytic subunit beta 1 [K07199]
- PRKAG1 (102951896): protein kinase AMP-activated non-catalytic subunit gamma 1 [K07200]
- PRKAG2 (102960269): protein kinase AMP-activated non-catalytic subunit gamma 2 [K07200]
- PRKAG3 (102959115): protein kinase AMP-activated non-catalytic subunit gamma 3 [K07200]
- ACACB (102963315): acetyl-CoA carboxylase beta [K01946; EC 6.4.1.2, 6.3.4.14, 2.1.3.15]
- CPT1A (102960681): carnitine palmitoyltransferase 1A [K08765; EC 2.3.1.21]
- CPT1B (102952682): carnitine palmitoyltransferase 1B [K19523; EC 2.3.1.21]
- CPT1C (102969205): carnitine palmitoyltransferase 1C [K19524; EC 2.3.1.21]
- SLC2A1 (102957363): solute carrier family 2 member 1 [K07299]
- SLC2A4 (102966593): solute carrier family 2 member 4 [K07191]

[Compounds on the reference map, across all species]
Acyl-CoA; Calcium cation; Malonyl-CoA; Fatty acid; Diacylglycerol; N-Acylsphingosine; Long-chain fatty acid; 9-cis-Retinoic acid

[Related pathways]
- MAPK signaling pathway; Insulin signaling pathway
